A KEGG organism pathway
Organism: Desulfurococcus mucosus (Prokaryotes > Archaea > Thermoproteota > Desulfurococcus)
Genes are placed on KEGG's reference pathway by orthology. The organism may not use every step.
Only part of this genome's gene assignments is listed here.

[Reactions]
- FMN => FAD. ATP + FMN <=> Diphosphate + FAD (R00161, EC 2.7.7.2). Catalysed by FAD synthetase: Desmu_0260.
- Riboflavin => FMN. CTP + Riboflavin <=> CDP + FMN (R08574, EC 2.7.1.161). Catalysed by riboflavin kinase, archaea type: Desmu_0112.
- Dimethylallyl phosphate + Reduced FMN => Prenylated FMNH2. Dimethylallyl phosphate + Reduced FMN <=> Prenylated FMNH2 + Orthophosphate (R11225, EC 2.5.1.129). Catalysed by flavin prenyltransferase: Desmu_0235.
- Dimethylallyl diphosphate => Dimethylallyl phosphate. Dimethylallyl diphosphate + H2O <=> Dimethylallyl phosphate + Orthophosphate (R12896, EC 3.6.1.-). Catalysed by ADP-ribose diphosphatase: Desmu_0091.

Name of this pathway: Riboflavin metabolism - Desulfurococcus mucosus
KEGG pathway dmu00740
Class: Metabolism > Metabolism of cofactors and vitamins
